A KEGG organism pathway
Organism: Actinomyces slackii (Prokaryotes > Bacteria > Actinomycetota > Actinomyces)
Derived from the reference map by orthology, which does not show that the pathway is active here.

Reactions:
* L-Tyrosine <=> 3-(4-Hydroxyphenyl)pyruvate. L-Tyrosine + 2-Oxoglutarate <=> 3-(4-Hydroxyphenyl)pyruvate + L-Glutamate (R00734, EC 2.6.1.1, 2.6.1.9). Catalysed by aspartate aminotransferase: NCTC11923_00003; histidinol-phosphate aminotransferase: pat (NCTC11923_00508), hisC (NCTC11923_02173).
* Prephenate => 3-(4-Hydroxyphenyl)pyruvate. Prephenate + NAD+ <=> 3-(4-Hydroxyphenyl)pyruvate + CO2 + NADH + H+ (R01728, EC 1.3.1.12). Catalysed by prephenate dehydrogenase: tyrC (NCTC11923_01831).

This pathway is Novobiocin biosynthesis - Actinomyces slackii.
KEGG pathway asla00401
Class: Metabolism > Biosynthesis of other secondary metabolites
